A KEGG organism pathway
Organism: Streptomyces olivoreticuli (Prokaryotes > Bacteria > Actinomycetota > Streptomyces)
Genes are placed on KEGG's reference pathway by orthology. The organism may not use every step.

## Reactions
L-Glutamate => gamma-L-Glutamyl-L-cysteine. ATP + L-Glutamate + L-Cysteine <=> ADP + Orthophosphate + gamma-L-Glutamyl-L-cysteine (R00894, EC 6.3.2.2). Catalysed by glutamate---cysteine ligase: egtA (QZH56_03760); glutamate---cysteine ligase / carboxylate-amine ligase: QZH56_32505, QZH56_33305.
5-Oxoproline => L-Glutamate. ATP + 5-Oxoproline + 2 H2O <=> ADP + Orthophosphate + L-Glutamate (R00251, EC 3.5.2.9). Catalysed by 5-oxoprolinase (ATP-hydrolysing) subunit A: QZH56_31100.
Glutathione => Glutathione disulfide. Hydrogen peroxide + 2 Glutathione <=> Glutathione disulfide + 2 H2O (R00274, EC 1.11.1.9). Catalysed by glutathione peroxidase: QZH56_01990.
Glutathione => Cys-Gly + L-Glutamate. Glutathione + H2O <=> Cys-Gly + L-Glutamate (R00494, EC 3.4.19.13). Catalysed by gamma-glutamyltranspeptidase / glutathione hydrolase: QZH56_05695, ggt (QZH56_05725), QZH56_35350.
Cys-Gly => Glycine + L-Cysteine. Cys-Gly + H2O <=> L-Cysteine + Glycine (R00899, EC 3.4.11.1, 3.4.11.2). Catalysed by leucyl aminopeptidase: QZH56_26565; aminopeptidase N: pepN (QZH56_24010), pepN (QZH56_24035), pepN (QZH56_27335).
Glutathione + L-Amino acid => (5-L-Glutamyl)-L-amino acid + Cys-Gly. Glutathione + L-Amino acid <=> Cys-Gly + (5-L-Glutamyl)-L-amino acid (R01262, EC 2.3.2.2). Catalysed by gamma-glutamyltranspeptidase / glutathione hydrolase: QZH56_05695, ggt, QZH56_35350.
R-S-Glutathione => R-S-Cysteinylglycine + L-Glutamate. R-S-Glutathione + H2O <=> R-S-Cysteinylglycine + L-Glutamate (R03916, EC 2.3.2.2). Catalysed by gamma-glutamyltranspeptidase / glutathione hydrolase: QZH56_05695, ggt, QZH56_35350.
R-S-Cysteinylglycine => S-Substituted L-cysteine + Glycine. R-S-Cysteinylglycine + H2O <=> S-Substituted L-cysteine + Glycine (R04951, EC 3.4.11.1, 3.4.11.2). Catalysed by leucyl aminopeptidase: QZH56_26565; aminopeptidase N: pepN.
NADP+ => NADPH. Isocitrate + NADP+ <=> 2-Oxoglutarate + CO2 + NADPH + H+ (R00267, EC 1.1.1.42). Catalysed by isocitrate dehydrogenase: QZH56_12580, QZH56_29570.
NADP+ => NADPH. 6-Phospho-D-gluconate + NADP+ <=> D-Ribulose 5-phosphate + CO2 + NADPH + H+ (R01528, EC 1.1.1.44). Catalysed by 6-phosphogluconate dehydrogenase: gndA (QZH56_02650), gnd (QZH56_17770).
NADP+ => NADPH. beta-D-Glucose 6-phosphate + NADP+ <=> D-Glucono-1,5-lactone 6-phosphate + NADPH + H+ (R02736, EC 1.1.1.363, 1.1.1.49). Catalysed by glucose-6-phosphate 1-dehydrogenase: zwf (QZH56_27645).
Putrescine => Spermidine. S-Adenosylmethioninamine + Putrescine <=> 5'-Methylthioadenosine + Spermidine (R01920, EC 2.5.1.16). Catalysed by spermidine synthase: QZH56_18790.
Cadaverine => Aminopropylcadaverine. S-Adenosylmethioninamine + Cadaverine <=> 5'-Methylthioadenosine + Aminopropylcadaverine (R08359, EC 2.5.1.16). Catalysed by spermidine synthase: QZH56_18790.

Name of this pathway: Glutathione metabolism - Streptomyces olivoreticuli
KEGG pathway sov00480
Class: Metabolism > Metabolism of other amino acids
